Oxidative phosphorylation in Aythya fuligula

Class: Energy metabolism. Proteins placed by automatic annotation (unreviewed entries).

Other members. Genes: LOC116486304 (A0A6J3CLM7), LOC116493720 (A0A6J3DMC5), LOC116493885 (A0A6J3DPD0), LOC116494355 (A0A6J3DR83), LOC116496072 (A0A6J3DYV5), LOC116500668 (A0A6J3EDC1)
